D-Glutamine and D-glutamate metabolism in Microbacterium laevaniformans
Subsystem of 36807.3 (emmamglass/ProbioticsAndWomensHealth), a genome-scale metabolic model of Microbacterium laevaniformans. It holds 3 reactions and 3 genes.
The model file names no subsystems; reactions are grouped by the subsystem or pathway that their identifiers have in BiGG, VMH, KEGG or MetaCyc, so a group may be only a fragment of its pathway.
Identifiers like mhos:CXR34_07705 are KEGG genes, often of other species, which seem to stand in for this genome's matching genes.

- L-Glutamate <-> D-Glutamate in the cytosol. Glutamate Racemase (EC 5.1.1.3), encoded by mhos:CXR34_07705.
- UDP-N-acetylmuramoyl-L-alanine + D-Glutamate + ATP -> UDP-N-acetylmuramoyl-L-alanyl-D-glutamate + ADP + Phosphate + H+ in the cytosol. UDP-N-acetylmuramoyl-L-alanine:D-glutamate ligase(ADP-forming) (EC 6.3.2.9), encoded by mhos:CXR34_11760.
- ATP + L-Alanine + UDP-MurNAc -> ADP + Phosphate + H+ + UDP-N-acetylmuramoyl-L-alanine in the cytosol. UDP-N-acetylmuramate:L-alanine ligase (ADP-forming) (EC 6.3.2.8), encoded by mhos:CXR34_11740.